Pentose and glucuronate interconversions - Eubacterium sulci
KEGG pathway euu00040
Organism: Eubacterium sulci (Prokaryotes > Bacteria > Clostridia > unclassified Anaerovoracaceae)
The steps and any description are KEGG's general ones. This genome's genes are matched to them by orthology.
Class: Metabolism > Carbohydrate metabolism

[Reactions]
  D-Ribulose 5-phosphate <=> D-Xylulose 5-phosphate (R01529, EC 5.1.3.1). Catalysed by ribulose-phosphate 3-epimerase: ADJ67_05170.
  D-Ribitol 5-phosphate <=> D-Ribulose 5-phosphate. D-Ribitol 5-phosphate + NADP+ <=> D-Ribulose 5-phosphate + NADPH + H+ (R01525, EC 1.1.1.405). Catalysed by ribitol-5-phosphate 2-dehydrogenase (NADP+): ADJ67_05805.
  D-Ribitol 5-phosphate <=> CDP-ribitol. CTP + D-Ribitol 5-phosphate <=> Diphosphate + CDP-ribitol (R02921, EC 2.7.7.40). Catalysed by D-ribitol-5-phosphate cytidylyltransferase: ADJ67_05810.
